One subsystem of Gut microbiome atlas model msp_1270, a genome-scale metabolic model of unclassified Lachnospiraceae (metagenomic species pangenome msp_1270): 7 reactions.
The model file names no subsystems; reactions are grouped by the subsystem or pathway that their identifiers have in BiGG, VMH, KEGG or MetaCyc, so a group may be only a fragment of its pathway.

reaction | equation | compartment | EC | gene rule | PMID
Isocitrate:NADP+ oxidoreductase (decarboxylating) | NADP + Isocitrate → NADPH + CO2 + 2-Oxoglutarate | cytosol | 1.1.1.42 | - | -
Glutathione:hydrogen-peroxide oxidoreductase | H2O2 + 2 GSH → 2 H2O + Oxidized glutathione | cytosol | 1.11.1.9 | - | -
glutathione hydralase (periplasmic) | H2O + GSH ⇌ L-Glutamate + Cys-Gly | cytosol | 2.3.2.2, 3.4.11.4 | - | -
L-Glutamate:L-cysteine gamma-ligase (ADP-forming) | ATP + L-Glutamate + L-Cysteine → ADP + Phosphate + H+ + gamma-Glutamylcysteine | cytosol | 6.3.2.2 | - | -
membrane alanyl aminopeptidase | H2O + Cys-Gly ⇌ Glycine + L-Cysteine | cytosol | 3.4.11.2, 3.4.11.1, 3.4.11.23, 3.4.13.3 | - | -
2'-deoxyribonucleoside-diphosphate:tryparedoxin-disulfide | H2O + 2'-Deoxyribonucleoside diphosphate + Tryparedoxin disulfide → 2 H+ + Ribonucleoside diphosphate + Tryparedoxin | cytosol | 1.17.4.1 | - | -
2'-deoxyribonucleoside-diphosphate:trypanothione-disulfide | TSH + Ribonucleoside diphosphate → H2O + TSST + 2'-Deoxyribonucleoside diphosphate | cytosol | 1.17.4.1 | - | -

Subsystem: Glutathione metabolism